FAD biosynthesis in Flexivirga oryzae

Class: Cofactor biosynthesis. Proteins placed by automatic annotation (unreviewed entries).

Sub-pathway: FAD from FMN
Step 1 of 1: FAD synthase (EC 2.7.7.2); riboflavin kinase (EC 2.7.1.26). Genes: FHU39_000892 (A0A839MZQ4)
  FMN + ATP + H(+) = FAD + diphosphate [RHEA:17237]
  riboflavin + ATP = FMN + ADP + H(+) [RHEA:14357]
